IMP biosynthesis via de novo pathway in Bradyrhizobium hipponense

Class: Purine metabolism. Proteins placed by automatic annotation (unreviewed entries).

Sub-pathway: IMP from 5-formamido-1-(5-phospho-D-ribosyl)imidazole-4-carboxamide
Step 1 of 1: IMP cyclohydrolase (EC 3.5.4.10); phosphoribosylaminoimidazolecarboxamide formyltransferase (EC 2.1.2.3). Genes: purH (FXV83_33900, A0A5S4YFV4)
  IMP + H2O = 5-formamido-1-(5-phospho-D-ribosyl)imidazole-4-carboxamide [RHEA:18445]
  (6R)-10-formyltetrahydrofolate + 5-amino-1-(5-phospho-beta-D-ribosyl)imidazole-4-carboxamide = 5-formamido-1-(5-phospho-D-ribosyl)imidazole-4-carboxamide + (6S)-5,6,7,8-tetrahydrofolate [RHEA:22192]

Sub-pathway: N(1)-(5-phospho-D-ribosyl)glycinamide from 5-phospho-alpha-D-ribose 1-diphosphate
Step 1 of 2: amidophosphoribosyltransferase (EC 2.4.2.14). Genes: purF (FXV83_29260, A0A5S4YHQ6)
  5-phospho-beta-D-ribosylamine + L-glutamate + diphosphate = 5-phospho-alpha-D-ribose 1-diphosphate + L-glutamine + H2O [RHEA:14905]
Step 2 of 2: phosphoribosylamine--glycine ligase (EC 6.3.4.13). Genes: purD (FXV83_34590, A0A5S4YF34)
  5-phospho-beta-D-ribosylamine + glycine + ATP = N(1)-(5-phospho-beta-D-ribosyl)glycinamide + ADP + phosphate + H(+) [RHEA:17453]

Sub-pathway: N(2)-formyl-N(1)-(5-phospho-D-ribosyl)glycinamide from N(1)-(5-phospho-D-ribosyl)glycinamide (10-formyl THF route)
Step 1 of 1: phosphoribosylglycinamide formyltransferase 1 (EC 2.1.2.2). Genes: purN (FXV83_28980, A0A5S4YHK6)
  N(1)-(5-phospho-beta-D-ribosyl)glycinamide + (6R)-10-formyltetrahydrofolate = N(2)-formyl-N(1)-(5-phospho-beta-D-ribosyl)glycinamide + (6S)-5,6,7,8-tetrahydrofolate + H(+) [RHEA:15053]

Sub-pathway: 5-amino-1-(5-phospho-D-ribosyl)imidazole from N(2)-formyl-N(1)-(5-phospho-D-ribosyl)glycinamide
Step 1 of 2: phosphoribosylformylglycinamidine synthase (EC 6.3.5.3). Genes: purS (FXV83_25560, A0A5S4YJH1), purL (FXV83_25535, A0A5S4YTX5)
  N(2)-formyl-N(1)-(5-phospho-beta-D-ribosyl)glycinamide + L-glutamine + ATP + H2O = 2-formamido-N(1)-(5-O-phospho-beta-D-ribosyl)acetamidine + L-glutamate + ADP + phosphate + H(+) [RHEA:17129]
Step 1 of 2: phosphoribosylformylglycinamidine synthase (EC 6.3.5.3); glutaminase (EC 3.5.1.2). Genes: purQ (FXV83_25550, A0A5S4YIC1)
  N(2)-formyl-N(1)-(5-phospho-beta-D-ribosyl)glycinamide + L-glutamine + ATP + H2O = 2-formamido-N(1)-(5-O-phospho-beta-D-ribosyl)acetamidine + L-glutamate + ADP + phosphate + H(+) [RHEA:17129]
  L-glutamine + H2O = L-glutamate + NH4(+) [RHEA:15889]
Step 2 of 2: phosphoribosylformylglycinamidine cyclo-ligase (EC 6.3.3.1). Genes: purM (FXV83_28985, A0A5S4YIE6)
  2-formamido-N(1)-(5-O-phospho-beta-D-ribosyl)acetamidine + ATP = 5-amino-1-(5-phospho-beta-D-ribosyl)imidazole + ADP + phosphate + H(+) [RHEA:23032]

Sub-pathway: 5-amino-1-(5-phospho-D-ribosyl)imidazole-4-carboxylate from 5-amino-1-(5-phospho-D-ribosyl)imidazole (N5-CAIR route)
Step 1 of 2: 5-(carboxyamino)imidazole ribonucleotide synthase (EC 6.3.4.18). Genes: purK (FXV83_28445, A0A5S4YFS4)
  5-amino-1-(5-phospho-beta-D-ribosyl)imidazole + hydrogencarbonate + ATP = 5-carboxyamino-1-(5-phospho-D-ribosyl)imidazole + ADP + phosphate + 2 H(+) [RHEA:19317]
Step 2 of 2: 5-(carboxyamino)imidazole ribonucleotide mutase (EC 5.4.99.18). Genes: purE (FXV83_28440, A0A5S4YSG5)
  5-carboxyamino-1-(5-phospho-D-ribosyl)imidazole + H(+) = 5-amino-1-(5-phospho-D-ribosyl)imidazole-4-carboxylate [RHEA:13193]

Sub-pathway: 5-amino-1-(5-phospho-D-ribosyl)imidazole-4-carboxamide from 5-amino-1-(5-phospho-D-ribosyl)imidazole-4-carboxylate
Step 1 of 2: phosphoribosylaminoimidazolesuccinocarboxamide synthase (EC 6.3.2.6). Genes: purC (FXV83_25565, A0A5S4YK98), purC (FXV83_01480, A0A5S4YVY5)
  5-amino-1-(5-phospho-D-ribosyl)imidazole-4-carboxylate + L-aspartate + ATP = (2S)-2-[5-amino-1-(5-phospho-beta-D-ribosyl)imidazole-4-carboxamido]succinate + ADP + phosphate + 2 H(+) [RHEA:22628]
Step 2 of 2: adenylosuccinate lyase (EC 4.3.2.2). Genes: FXV83_39095 (A0A5S4YBD0)
  (2S)-2-[5-amino-1-(5-phospho-beta-D-ribosyl)imidazole-4-carboxamido]succinate = 5-amino-1-(5-phospho-beta-D-ribosyl)imidazole-4-carboxamide + fumarate [RHEA:23920]
  N(6)-(1,2-dicarboxyethyl)-AMP = fumarate + AMP [RHEA:16853]

Sub-pathway: formate from 10-formyl-5,6,7,8-tetrahydrofolate
Step 1 of 1: formyltetrahydrofolate deformylase (EC 3.5.1.10). Genes: purU (FXV83_41675, A0A5S4Y9U5), purU (FXV83_34880, A0A5S4YFF8)
  (6R)-10-formyltetrahydrofolate + H2O = (6S)-5,6,7,8-tetrahydrofolate + formate + H(+) [RHEA:19833]
